Transport reactions in Ictalurus punctatus (part 8 of 20)
Subsystem of 7998 (GEMsforTrophicLevels), a genome-scale metabolic model of Ictalurus punctatus. It holds 3897 reactions and 695 genes.

- betaine [extracellular] + 2 chloride [extracellular] + 3 Na+ [extracellular] -> betaine [cytosol] + 2 chloride [cytosol] + 3 Na+ [cytosol]. HMR 9603, encoded by ENSIPUG00000009005.
- 4-aminobutyrate [extracellular] + chloride [extracellular] + 2 Na+ [extracellular] -> 4-aminobutyrate [cytosol] + chloride [cytosol] + 2 Na+ [cytosol]. HMR 9613, encoded by ENSIPUG00000010867 or ENSIPUG00000011949 or ENSIPUG00000011974 or ENSIPUG00000012021 or ENSIPUG00000017842.
- chloride [extracellular] + choline [extracellular] + Na+ [extracellular] -> chloride [cytosol] + choline [cytosol] + Na+ [cytosol]. HMR 9620, encoded by ENSIPUG00000019497 or ENSIPUG00000024240.
- choline [cytosol] <-> choline [extracellular]. HMR_4954, encoded by ENSIPUG00000002235 or ENSIPUG00000004125 or ENSIPUG00000004485 or ENSIPUG00000006949 or ENSIPUG00000007215 or ENSIPUG00000012833 or ENSIPUG00000017505 or ENSIPUG00000019012 or ENSIPUG00000020774 or ENSIPUG00000021152. PMID 16636297, 18632827, 8707261.
- choline [extracellular] + Na+ [extracellular] -> choline [cytosol] + Na+ [cytosol]. HMR_7734, encoded by ENSIPUG00000019497 or ENSIPUG00000024240.
- choline [cytosol] <-> choline [mitochondria]. HMR_8657, no gene assigned.
- choline [cytosol] <-> choline [nucleus]. HMR_8361, no gene assigned.
- choline [cytosol] <-> choline [Golgi apparatus]. HMR_8524, no gene assigned.
- choline [cytosol] <-> choline [endoplasmic reticulum]. HMR_8526, no gene assigned.
- 2 chloride [extracellular] + H2O [cytosol] -> 2 chloride [cytosol] + H2O [extracellular]. Chloride Transport via Hydroxide Antiport (2:1) (EC 2.7.3.2), encoded by ENSIPUG00000006973 or ENSIPUG00000016818. PMID 12759755.
- chloride [extracellular] + Na+ [extracellular] + taurine [extracellular] -> chloride [cytosol] + Na+ [cytosol] + taurine [cytosol]. Neurotransmitter:Sodium Symporter (Nss) Tcdb:2.A.22.3.3 (EC 2.3.1.86), encoded by ENSIPUG00000009147 or ENSIPUG00000013496. PMID 12719981.
- taurine [cytosol] <-> taurine [peroxisome]. HMR_4986, encoded by ENSIPUG00000009147 or ENSIPUG00000013496.
- Na+ [cytosol] + taurine [cytosol] <-> Na+ [peroxisome] + taurine [peroxisome]. HMR_5452, encoded by ENSIPUG00000009147 or ENSIPUG00000013496.
- taurine [cytosol] -> taurine [extracellular]. Secretion of Taurine, no gene assigned. PMID 14992263.
- 2 Na+ [extracellular] + taurine [extracellular] -> 2 Na+ [cytosol] + taurine [cytosol]. HMR_5451, encoded by ENSIPUG00000009147 or ENSIPUG00000013496.
- H+ [extracellular] + taurine [extracellular] -> H+ [cytosol] + taurine [cytosol]. Transport of Taurine by Pat1, encoded by ENSIPUG00000001090. PMID 19074966, 18195088, 18400692, 15345686, 17123464.
- chloride [extracellular] + 2 Na+ [extracellular] + guanidinoacetate [extracellular] -> chloride [cytosol] + guanidinoacetate [cytosol] + 2 Na+ [cytosol]. Transport of Guanidinoacetic Acid, no gene assigned.
- guanidinoacetate [extracellular] <-> guanidinoacetate [cytosol]. Transport of Guanidinoacetic Acid, no gene assigned.
- L-cysteate [cytosol] -> L-cysteate [mitochondria]. Transport of L-Cysteate, Diffusion, no gene assigned.
- AKG [cytosol] + Indoxyl Sulfate [extracellular] -> AKG [extracellular] + Indoxyl Sulfate [cytosol]. Indoxyl Sulfate Transport into the Kidney via Oat1 (Slc22A6), encoded by ENSIPUG00000019012 or ENSIPUG00000021152. PMID 21476605, 21343587, 21303967.
- AKG [extracellular] + 2-Hydroxy-Glutarate [cytosol] <-> AKG [cytosol] + 2-Hydroxy-Glutarate [extracellular]. Transport of 2-Hydroxy-Glutarate, Extracellular, Antiport, encoded by ENSIPUG00000021676.
- AKG [extracellular] + Glutarate [cytosol] <-> AKG [cytosol] + Glutarate [extracellular]. Transport of Glutarate, Extracellular, Antiport, encoded by ENSIPUG00000021676.
- AKG [cytosol] + 5-hydroxytryptophol [extracellular] <-> 5-hydroxytryptophol [cytosol] + AKG [extracellular]. Transport by Oat1/Oat3 into Extracellular Space, encoded by ENSIPUG00000019012 or ENSIPUG00000021152 or ENSIPUG00000021676. PMID 14737013.
- acetoacetate [cytosol] + H+ [cytosol] -> acetoacetate [mitochondria] + H+ [mitochondria]. HMR_4977, encoded by ENSIPUG00000001030 or ENSIPUG00000023555 or ENSIPUG00000023559. PMID 12739169, 18305372.
- acetoacetate [cytosol] <-> acetoacetate [peroxisome]. Acetoacetate Intracellular Transport Unknown Mechanism (EC 2.3.1.16), no gene assigned.
- (R)-3-hydroxybutanoate [cytosol] + H+ [cytosol] -> (R)-3-hydroxybutanoate [mitochondria] + H+ [mitochondria]. HMR_5016, encoded by ENSIPUG00000001030 or ENSIPUG00000023555 or ENSIPUG00000023559. PMID 12739169, 18305372.
- (R)-3-hydroxybutanoate [mitochondria] + H+ [inner mitochondria] -> (R)-3-hydroxybutanoate [cytosol] + H+ [mitochondria]. HMR_5015, no gene assigned.
- 2-hydroxybutyrate [extracellular] + H+ [extracellular] -> 2-hydroxybutyrate [cytosol] + H+ [cytosol]. HMR_8075, encoded by ENSIPUG00000001030 or ENSIPUG00000005539 or ENSIPUG00000011838 or ENSIPUG00000023555 or ENSIPUG00000023559.
- 2-aminoadipate 6-semialdehyde [cytosol] + L-2-aminoadipate [mitochondria] <-> 2-aminoadipate 6-semialdehyde [mitochondria] + L-2-aminoadipate [cytosol]. HMR_4738, no gene assigned.
- L-2-aminoadipate [extracellular] <-> L-2-aminoadipate [cytosol]. Transport of L-2-Aminoadipate, no gene assigned.
- ATP [cytosol] + GSH [cytosol] + H2O [cytosol] -> ADP [cytosol] + GSH [extracellular] + H+ [cytosol] + Pi [cytosol]. HMR_5442, encoded by ENSIPUG00000013413.
- GSH [cytosol] -> GSH [peroxisome]. HMR_9014, no gene assigned.
- GSH [cytosol] <-> GSH [endoplasmic reticulum]. HMR_1035, no gene assigned.
- GSH [cytosol] -> GSH [extracellular]. Utilized Transport (EC 1.8.1.9), no gene assigned. PMID 15845416.
- serotonin [cytosol] <-> serotonin [extracellular]. HMR_6243, encoded by ENSIPUG00000017239 or ENSIPUG00000019012 or ENSIPUG00000020774 or ENSIPUG00000021152. PMID 12883891.
- 2 K+ [cytosol] + 2 Na+ [extracellular] + serotonin [extracellular] -> 2 K+ [extracellular] + 2 Na+ [cytosol] + serotonin [cytosol]. HMR_6244, encoded by ENSIPUG00000019593.
- H+ [extracellular] + serotonin [extracellular] <-> H+ [cytosol] + serotonin [cytosol]. Serotonin Transport by Ent4, encoded by ENSIPUG00000017239.
- Na+ [extracellular] + serotonin [extracellular] -> Na+ [cytosol] + serotonin [cytosol]. HMR 9612, no gene assigned.
- noradrenaline [cytosol] <-> noradrenaline [extracellular]. HMR_6241, encoded by ENSIPUG00000017239 or ENSIPUG00000019012 or ENSIPUG00000020774 or ENSIPUG00000021152. PMID 12883891.
- 2 Na+ [extracellular] + noradrenaline [extracellular] -> 2 Na+ [cytosol] + noradrenaline [cytosol]. HMR_6242, encoded by ENSIPUG00000000089 or ENSIPUG00000017028.
- 2 ATP [cytosol] + 2 H2O [cytosol] + 3 noradrenaline [cytosol] -> 2 ADP [cytosol] + 2 H+ [cytosol] + 3 noradrenaline [extracellular] + 2 Pi [cytosol]. HMR_7637, encoded by ENSIPUG00000005813 or ENSIPUG00000012691.
- Na+ [extracellular] + noradrenaline [extracellular] -> Na+ [cytosol] + noradrenaline [cytosol]. HMR 9615, encoded by ENSIPUG00000000089 or ENSIPUG00000017028.
- ATP [cytosol] + H2O [cytosol] + noradrenaline [cytosol] -> ADP [cytosol] + H+ [cytosol] + noradrenaline [extracellular] + Pi [cytosol]. Secretion of Noradrenaline  via Secretory Vesicle (ATP Driven) (EC 2.7.7.18), encoded by ENSIPUG00000005813 or ENSIPUG00000012691. PMID 12827358, 15383652.
- 2 ATP [peroxisome] + 2 H2O [peroxisome] + taurochenodeoxycholate [peroxisome] -> 2 ADP [peroxisome] + 2 H+ [peroxisome] + 2 Pi [peroxisome] + taurochenodeoxycholate [extracellular]. HMR_1861, no gene assigned. PMID 15297262, 17416343.
- taurochenodeoxycholate [extracellular] <-> taurochenodeoxycholate [cytosol]. Bile Acid Intracellular Transport (EC 4.2.1.17), no gene assigned.
- taurochenodeoxycholate [peroxisome] <-> taurochenodeoxycholate [cytosol]. Bile Acid Intracellular Transport, no gene assigned.
- NADH [mitochondria] + NADP+ [mitochondria] + H+ [inner mitochondria] -> H+ [mitochondria] + NAD+ [mitochondria] + NADPH [mitochondria]. HMR_4271 (EC 1.6.1.1, 1.6.1.2), encoded by ENSIPUG00000004138. PMID 10216162, 12223207.
- H+ [cytosol] + quinidine [extracellular] -> H+ [extracellular] + quinidine [cytosol]. HMR_9585, encoded by ENSIPUG00000015267.
- Mg2+ [extracellular] -> Mg2+ [cytosol]. HMR_9586, encoded by ENSIPUG00000004308 or ENSIPUG00000017879 or ENSIPUG00000020936.
- Cu2+ [extracellular] -> Cu2+ [cytosol]. HMR_9587, encoded by ENSIPUG00000018007.
- 1-acylglycerol-chylomicron pool [extracellular] -> 1-acylglycerol-chylomicron pool [cytosol]. HMR_0004, no gene assigned.
- NEFA blood pool in -> 0.0048 (10Z)-heptadecenoic acid + 0.0016 (11Z,14Z)-eicosadienoic acid + 0.0016 (11Z,14Z,17Z)-eicosatrienoic acid + 0.0001 (13Z)-eicosenoic acid + 0.0001 (13Z)-octadecenoic acid + 0.0001 (13Z,16Z)-docosadienoic acid + 0.0001 (4Z,7Z,10Z,13Z,16Z)-DPA + 0.0001 (6Z,9Z)-octadecadienoic acid + 0.0001 (6Z,9Z,12Z,15Z,18Z)-TPA + 0.0001 (6Z,9Z,12Z,15Z,18Z,21Z)-THA + 0.0001 (7Z)-octadecenoic acid + 0.0001 (7Z)-tetradecenoic acid + 0.0001 (9E)-tetradecenoic acid + 0.0001 (9Z,12Z,15Z,18Z)-TTA + 0.0001 (9Z,12Z,15Z,18Z,21Z)-TPA + 0.0001 10,13,16,19-docosatetraenoic acid + 0.0001 10,13,16-docosatriynoic acid + 0.0001 12,15,18,21-tetracosatetraenoic acid + 0.0001 13,16,19-docosatrienoic acid + 0.0001 7-palmitoleic acid + 0.0001 8,11-eicosadienoic acid + 0.0001 9-eicosenoic acid + 0.0001 9-heptadecylenic acid + 0.0017 adrenic acid + 0.0137 arachidonate + 0.0007 behenic acid + 0.0005 cerotic acid + 0.0001 cis-cetoleic acid + 0.0002 cis-erucic acid + 0.0001 cis-gondoic acid + 0.0001 cis-vaccenic acid + 0.0046 DHA + 0.0025 dihomo-gamma-linolenate + 0.0019 DPA + 0.0011 eicosanoate + 0.0001 elaidate + 0.002 EPA + 0.0048 gamma-linolenate + 0.0001 henicosanoic acid + 0.0034 lauric acid + 0.0012 lignocerate + 0.071 linoleate + 0.0005 linolenate + 0.0056 margaric acid + 0.0005 mead acid + 0.0283 myristic acid + 0.0003 nervonic acid + 0.0001 nonadecylic acid + 0.3746 oleate + 0.0001 omega-3-arachidonic acid + 0.2949 palmitate + 0.0686 palmitolate + 0.003 pentadecylic acid + 0.0001 physeteric acid + 0.1031 stearate + 0.0001 stearidonic acid + 0.0002 tricosanoic acid + 0.0001 tridecylic acid + 0.0001 ximenic acid in the extracellular. HMR 0015, no gene assigned.
- (10Z)-heptadecenoic acid [extracellular] -> (10Z)-heptadecenoic acid [cytosol]. HMR 0240, encoded by ENSIPUG00000000053 or ENSIPUG00000001370 or ENSIPUG00000003359 or ENSIPUG00000003380 or ENSIPUG00000004406 or ENSIPUG00000005561 or ENSIPUG00000006790 or ENSIPUG00000009571 or ENSIPUG00000012439 or ENSIPUG00000018144 or ENSIPUG00000020449 or ENSIPUG00000020525 or ENSIPUG00000022325 or ENSIPUG00000023125 or ENSIPUG00000024061 or ENSIPUG00000024330 or ENSIPUG00000025055.
- (10Z)-heptadecenoic acid [cytosol] + ATP [cytosol] + H2O [cytosol] -> (10Z)-heptadecenoic acid [extracellular] + ADP [cytosol] + H+ [cytosol] + Pi [cytosol]. HMR 0243, encoded by ENSIPUG00000006410 or ENSIPUG00000017069.
- (11Z,14Z)-eicosadienoic acid [extracellular] -> (11Z,14Z)-eicosadienoic acid [cytosol]. HMR 0428, encoded by ENSIPUG00000000053 or ENSIPUG00000001370 or ENSIPUG00000003359 or ENSIPUG00000003380 or ENSIPUG00000004406 or ENSIPUG00000005561 or ENSIPUG00000006790 or ENSIPUG00000009571 or ENSIPUG00000012439 or ENSIPUG00000018144 or ENSIPUG00000020449 or ENSIPUG00000020525 or ENSIPUG00000022325 or ENSIPUG00000023125 or ENSIPUG00000024061 or ENSIPUG00000024330 or ENSIPUG00000025055.
- (11Z,14Z)-eicosadienoic acid [cytosol] + ATP [cytosol] + H2O [cytosol] -> (11Z,14Z)-eicosadienoic acid [extracellular] + ADP [cytosol] + H+ [cytosol] + Pi [cytosol]. HMR 0431, encoded by ENSIPUG00000006410 or ENSIPUG00000017069.
- (11Z,14Z,17Z)-eicosatrienoic acid [extracellular] -> (11Z,14Z,17Z)-eicosatrienoic acid [cytosol]. HMR 0380, encoded by ENSIPUG00000000053 or ENSIPUG00000001370 or ENSIPUG00000003359 or ENSIPUG00000003380 or ENSIPUG00000004406 or ENSIPUG00000005561 or ENSIPUG00000006790 or ENSIPUG00000009571 or ENSIPUG00000012439 or ENSIPUG00000018144 or ENSIPUG00000020449 or ENSIPUG00000020525 or ENSIPUG00000022325 or ENSIPUG00000023125 or ENSIPUG00000024061 or ENSIPUG00000024330 or ENSIPUG00000025055.
- (11Z,14Z,17Z)-eicosatrienoic acid [cytosol] + ATP [cytosol] + H2O [cytosol] -> (11Z,14Z,17Z)-eicosatrienoic acid [extracellular] + ADP [cytosol] + H+ [cytosol] + Pi [cytosol]. HMR 0383, encoded by ENSIPUG00000006410 or ENSIPUG00000017069.
- (13Z)-eicosenoic acid [extracellular] -> (13Z)-eicosenoic acid [cytosol]. HMR 0288, encoded by ENSIPUG00000000053 or ENSIPUG00000001370 or ENSIPUG00000003359 or ENSIPUG00000003380 or ENSIPUG00000004406 or ENSIPUG00000005561 or ENSIPUG00000006790 or ENSIPUG00000009571 or ENSIPUG00000012439 or ENSIPUG00000018144 or ENSIPUG00000020449 or ENSIPUG00000020525 or ENSIPUG00000022325 or ENSIPUG00000023125 or ENSIPUG00000024061 or ENSIPUG00000024330 or ENSIPUG00000025055.
- (13Z)-eicosenoic acid [cytosol] + ATP [cytosol] + H2O [cytosol] -> (13Z)-eicosenoic acid [extracellular] + ADP [cytosol] + H+ [cytosol] + Pi [cytosol]. HMR 0291, encoded by ENSIPUG00000006410 or ENSIPUG00000017069.
- (13Z)-octadecenoic acid [extracellular] -> (13Z)-octadecenoic acid [cytosol]. HMR 0254, encoded by ENSIPUG00000000053 or ENSIPUG00000001370 or ENSIPUG00000003359 or ENSIPUG00000003380 or ENSIPUG00000004406 or ENSIPUG00000005561 or ENSIPUG00000006790 or ENSIPUG00000009571 or ENSIPUG00000012439 or ENSIPUG00000018144 or ENSIPUG00000020449 or ENSIPUG00000020525 or ENSIPUG00000022325 or ENSIPUG00000023125 or ENSIPUG00000024061 or ENSIPUG00000024330 or ENSIPUG00000025055.
- (13Z)-octadecenoic acid [cytosol] + ATP [cytosol] + H2O [cytosol] -> (13Z)-octadecenoic acid [extracellular] + ADP [cytosol] + H+ [cytosol] + Pi [cytosol]. HMR 0257, encoded by ENSIPUG00000006410 or ENSIPUG00000017069.
- (13Z,16Z)-docosadienoic acid [extracellular] -> (13Z,16Z)-docosadienoic acid [cytosol]. HMR 0432, encoded by ENSIPUG00000000053 or ENSIPUG00000001370 or ENSIPUG00000003359 or ENSIPUG00000003380 or ENSIPUG00000004406 or ENSIPUG00000005561 or ENSIPUG00000006790 or ENSIPUG00000009571 or ENSIPUG00000012439 or ENSIPUG00000018144 or ENSIPUG00000020449 or ENSIPUG00000020525 or ENSIPUG00000022325 or ENSIPUG00000023125 or ENSIPUG00000024061 or ENSIPUG00000024330 or ENSIPUG00000025055.
- (13Z,16Z)-docosadienoic acid [cytosol] + ATP [cytosol] + H2O [cytosol] -> (13Z,16Z)-docosadienoic acid [extracellular] + ADP [cytosol] + H+ [cytosol] + Pi [cytosol]. HMR 0435, encoded by ENSIPUG00000006410 or ENSIPUG00000017069.
- (4Z,7Z,10Z,13Z,16Z)-DPA [extracellular] -> (4Z,7Z,10Z,13Z,16Z)-DPA [cytosol]. HMR_0424, encoded by ENSIPUG00000000053 or ENSIPUG00000001370 or ENSIPUG00000003359 or ENSIPUG00000003380 or ENSIPUG00000004406 or ENSIPUG00000005561 or ENSIPUG00000006790 or ENSIPUG00000009571 or ENSIPUG00000012439 or ENSIPUG00000018144 or ENSIPUG00000020449 or ENSIPUG00000020525 or ENSIPUG00000022325 or ENSIPUG00000023125 or ENSIPUG00000024061 or ENSIPUG00000024330 or ENSIPUG00000025055.
- (4Z,7Z,10Z,13Z,16Z)-DPA [cytosol] + ATP [cytosol] + H2O [cytosol] -> (4Z,7Z,10Z,13Z,16Z)-DPA [extracellular] + ADP [cytosol] + H+ [cytosol] + Pi [cytosol]. HMR 0427, encoded by ENSIPUG00000006410 or ENSIPUG00000017069.
- (6Z,9Z)-octadecadienoic acid [extracellular] -> (6Z,9Z)-octadecadienoic acid [cytosol]. HMR_0274, encoded by ENSIPUG00000000053 or ENSIPUG00000001370 or ENSIPUG00000003359 or ENSIPUG00000003380 or ENSIPUG00000004406 or ENSIPUG00000005561 or ENSIPUG00000006790 or ENSIPUG00000009571 or ENSIPUG00000012439 or ENSIPUG00000018144 or ENSIPUG00000020449 or ENSIPUG00000020525 or ENSIPUG00000022325 or ENSIPUG00000023125 or ENSIPUG00000024061 or ENSIPUG00000024330 or ENSIPUG00000025055.
- (6Z,9Z)-octadecadienoic acid [cytosol] + ATP [cytosol] + H2O [cytosol] -> (6Z,9Z)-octadecadienoic acid [extracellular] + ADP [cytosol] + H+ [cytosol] + Pi [cytosol]. HMR 0277, encoded by ENSIPUG00000006410 or ENSIPUG00000017069.
- (6Z,9Z,12Z,15Z,18Z)-TPA [extracellular] -> (6Z,9Z,12Z,15Z,18Z)-TPA [cytosol]. HMR_0420, encoded by ENSIPUG00000000053 or ENSIPUG00000001370 or ENSIPUG00000003359 or ENSIPUG00000003380 or ENSIPUG00000004406 or ENSIPUG00000005561 or ENSIPUG00000006790 or ENSIPUG00000009571 or ENSIPUG00000012439 or ENSIPUG00000018144 or ENSIPUG00000020449 or ENSIPUG00000020525 or ENSIPUG00000022325 or ENSIPUG00000023125 or ENSIPUG00000024061 or ENSIPUG00000024330 or ENSIPUG00000025055.
- (6Z,9Z,12Z,15Z,18Z)-TPA [cytosol] + ATP [cytosol] + H2O [cytosol] -> (6Z,9Z,12Z,15Z,18Z)-TPA [extracellular] + ADP [cytosol] + H+ [cytosol] + Pi [cytosol]. HMR 0423, encoded by ENSIPUG00000006410 or ENSIPUG00000017069.
- (6Z,9Z,12Z,15Z,18Z,21Z)-THA [extracellular] -> (6Z,9Z,12Z,15Z,18Z,21Z)-THA [cytosol]. HMR_0372, encoded by ENSIPUG00000000053 or ENSIPUG00000001370 or ENSIPUG00000003359 or ENSIPUG00000003380 or ENSIPUG00000004406 or ENSIPUG00000005561 or ENSIPUG00000006790 or ENSIPUG00000009571 or ENSIPUG00000012439 or ENSIPUG00000018144 or ENSIPUG00000020449 or ENSIPUG00000020525 or ENSIPUG00000022325 or ENSIPUG00000023125 or ENSIPUG00000024061 or ENSIPUG00000024330 or ENSIPUG00000025055.
- (6Z,9Z,12Z,15Z,18Z,21Z)-THA [cytosol] + ATP [cytosol] + H2O [cytosol] -> (6Z,9Z,12Z,15Z,18Z,21Z)-THA [extracellular] + ADP [cytosol] + H+ [cytosol] + Pi [cytosol]. HMR 0375, encoded by ENSIPUG00000006410 or ENSIPUG00000017069.
- (7Z)-octadecenoic acid [extracellular] -> (7Z)-octadecenoic acid [cytosol]. HMR 0270, encoded by ENSIPUG00000000053 or ENSIPUG00000001370 or ENSIPUG00000003359 or ENSIPUG00000003380 or ENSIPUG00000004406 or ENSIPUG00000005561 or ENSIPUG00000006790 or ENSIPUG00000009571 or ENSIPUG00000012439 or ENSIPUG00000018144 or ENSIPUG00000020449 or ENSIPUG00000020525 or ENSIPUG00000022325 or ENSIPUG00000023125 or ENSIPUG00000024061 or ENSIPUG00000024330 or ENSIPUG00000025055.
- (7Z)-octadecenoic acid [cytosol] + ATP [cytosol] + H2O [cytosol] -> (7Z)-octadecenoic acid [extracellular] + ADP [cytosol] + H+ [cytosol] + Pi [cytosol]. HMR 0273, encoded by ENSIPUG00000006410 or ENSIPUG00000017069.
- (7Z)-tetradecenoic acid [extracellular] -> (7Z)-tetradecenoic acid [cytosol]. HMR 0203, encoded by ENSIPUG00000000053 or ENSIPUG00000001370 or ENSIPUG00000003359 or ENSIPUG00000003380 or ENSIPUG00000004406 or ENSIPUG00000005561 or ENSIPUG00000006790 or ENSIPUG00000009571 or ENSIPUG00000012439 or ENSIPUG00000018144 or ENSIPUG00000020449 or ENSIPUG00000020525 or ENSIPUG00000022325 or ENSIPUG00000023125 or ENSIPUG00000024061 or ENSIPUG00000024330 or ENSIPUG00000025055.
- (7Z)-tetradecenoic acid [cytosol] + ATP [cytosol] + H2O [cytosol] -> (7Z)-tetradecenoic acid [extracellular] + ADP [cytosol] + H+ [cytosol] + Pi [cytosol]. HMR 0207, encoded by ENSIPUG00000006410 or ENSIPUG00000017069.
- (9E)-tetradecenoic acid [extracellular] -> (9E)-tetradecenoic acid [cytosol]. HMR_0199, encoded by ENSIPUG00000000053 or ENSIPUG00000001370 or ENSIPUG00000003359 or ENSIPUG00000003380 or ENSIPUG00000004406 or ENSIPUG00000005561 or ENSIPUG00000006790 or ENSIPUG00000009571 or ENSIPUG00000012439 or ENSIPUG00000018144 or ENSIPUG00000020449 or ENSIPUG00000020525 or ENSIPUG00000022325 or ENSIPUG00000023125 or ENSIPUG00000024061 or ENSIPUG00000024330 or ENSIPUG00000025055.
- (9E)-tetradecenoic acid [cytosol] + ATP [cytosol] + H2O [cytosol] -> (9E)-tetradecenoic acid [extracellular] + ADP [cytosol] + H+ [cytosol] + Pi [cytosol]. HMR_0202, encoded by ENSIPUG00000006410 or ENSIPUG00000017069.
- (9Z,12Z,15Z,18Z)-TTA [extracellular] -> (9Z,12Z,15Z,18Z)-TTA [cytosol]. HMR_0416, encoded by ENSIPUG00000000053 or ENSIPUG00000001370 or ENSIPUG00000003359 or ENSIPUG00000003380 or ENSIPUG00000004406 or ENSIPUG00000005561 or ENSIPUG00000006790 or ENSIPUG00000009571 or ENSIPUG00000012439 or ENSIPUG00000018144 or ENSIPUG00000020449 or ENSIPUG00000020525 or ENSIPUG00000022325 or ENSIPUG00000023125 or ENSIPUG00000024061 or ENSIPUG00000024330 or ENSIPUG00000025055.
- (9Z,12Z,15Z,18Z)-TTA [cytosol] + ATP [cytosol] + H2O [cytosol] -> (9Z,12Z,15Z,18Z)-TTA [extracellular] + ADP [cytosol] + H+ [cytosol] + Pi [cytosol]. HMR 0419, encoded by ENSIPUG00000006410 or ENSIPUG00000017069.
- (9Z,12Z,15Z,18Z,21Z)-TPA [extracellular] -> (9Z,12Z,15Z,18Z,21Z)-TPA [cytosol]. HMR_0368, encoded by ENSIPUG00000000053 or ENSIPUG00000001370 or ENSIPUG00000003359 or ENSIPUG00000003380 or ENSIPUG00000004406 or ENSIPUG00000005561 or ENSIPUG00000006790 or ENSIPUG00000009571 or ENSIPUG00000012439 or ENSIPUG00000018144 or ENSIPUG00000020449 or ENSIPUG00000020525 or ENSIPUG00000022325 or ENSIPUG00000023125 or ENSIPUG00000024061 or ENSIPUG00000024330 or ENSIPUG00000025055.
- (9Z,12Z,15Z,18Z,21Z)-TPA [cytosol] + ATP [cytosol] + H2O [cytosol] -> (9Z,12Z,15Z,18Z,21Z)-TPA [extracellular] + ADP [cytosol] + H+ [cytosol] + Pi [cytosol]. HMR 0371, encoded by ENSIPUG00000006410 or ENSIPUG00000017069.
- 10,13,16,19-docosatetraenoic acid [extracellular] -> 10,13,16,19-docosatetraenoic acid [cytosol]. HMR 0388, encoded by ENSIPUG00000000053 or ENSIPUG00000001370 or ENSIPUG00000003359 or ENSIPUG00000003380 or ENSIPUG00000004406 or ENSIPUG00000005561 or ENSIPUG00000006790 or ENSIPUG00000009571 or ENSIPUG00000012439 or ENSIPUG00000018144 or ENSIPUG00000020449 or ENSIPUG00000020525 or ENSIPUG00000022325 or ENSIPUG00000023125 or ENSIPUG00000024061 or ENSIPUG00000024330 or ENSIPUG00000025055.
- 10,13,16,19-docosatetraenoic acid [cytosol] + ATP [cytosol] + H2O [cytosol] -> 10,13,16,19-docosatetraenoic acid [extracellular] + ADP [cytosol] + H+ [cytosol] + Pi [cytosol]. HMR 0391, encoded by ENSIPUG00000006410 or ENSIPUG00000017069.
- 10,13,16-docosatriynoic acid [extracellular] -> 10,13,16-docosatriynoic acid [cytosol]. HMR 0436, encoded by ENSIPUG00000000053 or ENSIPUG00000001370 or ENSIPUG00000003359 or ENSIPUG00000003380 or ENSIPUG00000004406 or ENSIPUG00000005561 or ENSIPUG00000006790 or ENSIPUG00000009571 or ENSIPUG00000012439 or ENSIPUG00000018144 or ENSIPUG00000020449 or ENSIPUG00000020525 or ENSIPUG00000022325 or ENSIPUG00000023125 or ENSIPUG00000024061 or ENSIPUG00000024330 or ENSIPUG00000025055.
- 10,13,16-docosatriynoic acid [cytosol] + ATP [cytosol] + H2O [cytosol] -> 10,13,16-docosatriynoic acid [extracellular] + ADP [cytosol] + H+ [cytosol] + Pi [cytosol]. HMR 0439, encoded by ENSIPUG00000006410 or ENSIPUG00000017069.
- 12,15,18,21-tetracosatetraenoic acid [extracellular] -> 12,15,18,21-tetracosatetraenoic acid [cytosol]. HMR 0392, encoded by ENSIPUG00000000053 or ENSIPUG00000001370 or ENSIPUG00000003359 or ENSIPUG00000003380 or ENSIPUG00000004406 or ENSIPUG00000005561 or ENSIPUG00000006790 or ENSIPUG00000009571 or ENSIPUG00000012439 or ENSIPUG00000018144 or ENSIPUG00000020449 or ENSIPUG00000020525 or ENSIPUG00000022325 or ENSIPUG00000023125 or ENSIPUG00000024061 or ENSIPUG00000024330 or ENSIPUG00000025055.
- 12,15,18,21-tetracosatetraenoic acid [cytosol] + ATP [cytosol] + H2O [cytosol] -> 12,15,18,21-tetracosatetraenoic acid [extracellular] + ADP [cytosol] + H+ [cytosol] + Pi [cytosol]. HMR 0395, encoded by ENSIPUG00000006410 or ENSIPUG00000017069.
- 13,16,19-docosatrienoic acid [extracellular] -> 13,16,19-docosatrienoic acid [cytosol]. HMR 0384, encoded by ENSIPUG00000000053 or ENSIPUG00000001370 or ENSIPUG00000003359 or ENSIPUG00000003380 or ENSIPUG00000004406 or ENSIPUG00000005561 or ENSIPUG00000006790 or ENSIPUG00000009571 or ENSIPUG00000012439 or ENSIPUG00000018144 or ENSIPUG00000020449 or ENSIPUG00000020525 or ENSIPUG00000022325 or ENSIPUG00000023125 or ENSIPUG00000024061 or ENSIPUG00000024330 or ENSIPUG00000025055.
- 13,16,19-docosatrienoic acid [cytosol] + ATP [cytosol] + H2O [cytosol] -> 13,16,19-docosatrienoic acid [extracellular] + ADP [cytosol] + H+ [cytosol] + Pi [cytosol]. HMR 0387, encoded by ENSIPUG00000006410 or ENSIPUG00000017069.
- 7-palmitoleic acid [extracellular] -> 7-palmitoleic acid [cytosol]. HMR 0232, encoded by ENSIPUG00000000053 or ENSIPUG00000001370 or ENSIPUG00000003359 or ENSIPUG00000003380 or ENSIPUG00000004406 or ENSIPUG00000005561 or ENSIPUG00000006790 or ENSIPUG00000009571 or ENSIPUG00000012439 or ENSIPUG00000018144 or ENSIPUG00000020449 or ENSIPUG00000020525 or ENSIPUG00000022325 or ENSIPUG00000023125 or ENSIPUG00000024061 or ENSIPUG00000024330 or ENSIPUG00000025055.
- 7-palmitoleic acid [cytosol] + ATP [cytosol] + H2O [cytosol] -> 7-palmitoleic acid [extracellular] + ADP [cytosol] + H+ [cytosol] + Pi [cytosol]. HMR 0235, encoded by ENSIPUG00000006410 or ENSIPUG00000017069.
- 8,11-eicosadienoic acid [extracellular] -> 8,11-eicosadienoic acid [cytosol]. HMR 0300, encoded by ENSIPUG00000000053 or ENSIPUG00000001370 or ENSIPUG00000003359 or ENSIPUG00000003380 or ENSIPUG00000004406 or ENSIPUG00000005561 or ENSIPUG00000006790 or ENSIPUG00000009571 or ENSIPUG00000012439 or ENSIPUG00000018144 or ENSIPUG00000020449 or ENSIPUG00000020525 or ENSIPUG00000022325 or ENSIPUG00000023125 or ENSIPUG00000024061 or ENSIPUG00000024330 or ENSIPUG00000025055.
- 8,11-eicosadienoic acid [cytosol] + ATP [cytosol] + H2O [cytosol] -> 8,11-eicosadienoic acid [extracellular] + ADP [cytosol] + H+ [cytosol] + Pi [cytosol]. HMR 0303, encoded by ENSIPUG00000006410 or ENSIPUG00000017069.
- 9-eicosenoic acid [extracellular] -> 9-eicosenoic acid [cytosol]. HMR 0296, encoded by ENSIPUG00000000053 or ENSIPUG00000001370 or ENSIPUG00000003359 or ENSIPUG00000003380 or ENSIPUG00000004406 or ENSIPUG00000005561 or ENSIPUG00000006790 or ENSIPUG00000009571 or ENSIPUG00000012439 or ENSIPUG00000018144 or ENSIPUG00000020449 or ENSIPUG00000020525 or ENSIPUG00000022325 or ENSIPUG00000023125 or ENSIPUG00000024061 or ENSIPUG00000024330 or ENSIPUG00000025055.
- 9-eicosenoic acid [cytosol] + ATP [cytosol] + H2O [cytosol] -> 9-eicosenoic acid [extracellular] + ADP [cytosol] + H+ [cytosol] + Pi [cytosol]. HMR 0299, encoded by ENSIPUG00000006410 or ENSIPUG00000017069.
- 9-heptadecylenic acid [extracellular] -> 9-heptadecylenic acid [cytosol]. HMR 0244, encoded by ENSIPUG00000000053 or ENSIPUG00000001370 or ENSIPUG00000003359 or ENSIPUG00000003380 or ENSIPUG00000004406 or ENSIPUG00000005561 or ENSIPUG00000006790 or ENSIPUG00000009571 or ENSIPUG00000012439 or ENSIPUG00000018144 or ENSIPUG00000020449 or ENSIPUG00000020525 or ENSIPUG00000022325 or ENSIPUG00000023125 or ENSIPUG00000024061 or ENSIPUG00000024330 or ENSIPUG00000025055.
- 9-heptadecylenic acid [cytosol] + ATP [cytosol] + H2O [cytosol] -> 9-heptadecylenic acid [extracellular] + ADP [cytosol] + H+ [cytosol] + Pi [cytosol]. HMR 0247, encoded by ENSIPUG00000006410 or ENSIPUG00000017069.
- adrenic acid [extracellular] -> adrenic acid [cytosol]. HMR_0412, encoded by ENSIPUG00000000053 or ENSIPUG00000001370 or ENSIPUG00000003359 or ENSIPUG00000003380 or ENSIPUG00000004406 or ENSIPUG00000005561 or ENSIPUG00000006790 or ENSIPUG00000009571 or ENSIPUG00000012439 or ENSIPUG00000018144 or ENSIPUG00000020449 or ENSIPUG00000020525 or ENSIPUG00000022325 or ENSIPUG00000023125 or ENSIPUG00000024061 or ENSIPUG00000024330 or ENSIPUG00000025055.
- adrenic acid [cytosol] + ATP [cytosol] + H2O [cytosol] -> ADP [cytosol] + adrenic acid [extracellular] + H+ [cytosol] + Pi [cytosol]. HMR 0415, encoded by ENSIPUG00000006410 or ENSIPUG00000017069.
- adrenic acid [extracellular] + Na+ [extracellular] -> adrenic acid [cytosol] + Na+ [cytosol]. HMR_8944 (EC 6.2.1.-), encoded by ENSIPUG00000003359 or ENSIPUG00000003380 or ENSIPUG00000006790 or ENSIPUG00000020449.
- behenic acid [extracellular] -> behenic acid [cytosol]. HMR_0312, encoded by ENSIPUG00000000053 or ENSIPUG00000001370 or ENSIPUG00000003359 or ENSIPUG00000003380 or ENSIPUG00000004406 or ENSIPUG00000005561 or ENSIPUG00000006790 or ENSIPUG00000009571 or ENSIPUG00000012439 or ENSIPUG00000018144 or ENSIPUG00000020449 or ENSIPUG00000020525 or ENSIPUG00000022325 or ENSIPUG00000023125 or ENSIPUG00000024061 or ENSIPUG00000024330 or ENSIPUG00000025055.
- ATP [cytosol] + behenic acid [cytosol] + H2O [cytosol] -> ADP [cytosol] + behenic acid [extracellular] + H+ [cytosol] + Pi [cytosol]. HMR 0317, encoded by ENSIPUG00000006410 or ENSIPUG00000017069.
- cerotic acid [extracellular] -> cerotic acid [cytosol]. HMR_0340, encoded by ENSIPUG00000000053 or ENSIPUG00000001370 or ENSIPUG00000003359 or ENSIPUG00000003380 or ENSIPUG00000004406 or ENSIPUG00000005561 or ENSIPUG00000006790 or ENSIPUG00000009571 or ENSIPUG00000012439 or ENSIPUG00000018144 or ENSIPUG00000020449 or ENSIPUG00000020525 or ENSIPUG00000022325 or ENSIPUG00000023125 or ENSIPUG00000024061 or ENSIPUG00000024330 or ENSIPUG00000025055.
- ATP [cytosol] + cerotic acid [cytosol] + H2O [cytosol] -> ADP [cytosol] + cerotic acid [extracellular] + H+ [cytosol] + Pi [cytosol]. HMR 0343, encoded by ENSIPUG00000006410 or ENSIPUG00000017069.
- cis-cetoleic acid [extracellular] -> cis-cetoleic acid [cytosol]. HMR 0322, encoded by ENSIPUG00000000053 or ENSIPUG00000001370 or ENSIPUG00000003359 or ENSIPUG00000003380 or ENSIPUG00000004406 or ENSIPUG00000005561 or ENSIPUG00000006790 or ENSIPUG00000009571 or ENSIPUG00000012439 or ENSIPUG00000018144 or ENSIPUG00000020449 or ENSIPUG00000020525 or ENSIPUG00000022325 or ENSIPUG00000023125 or ENSIPUG00000024061 or ENSIPUG00000024330 or ENSIPUG00000025055.
- ATP [cytosol] + cis-cetoleic acid [cytosol] + H2O [cytosol] -> ADP [cytosol] + cis-cetoleic acid [extracellular] + H+ [cytosol] + Pi [cytosol]. HMR 0325, encoded by ENSIPUG00000006410 or ENSIPUG00000017069.
- cis-erucic acid [extracellular] -> cis-erucic acid [cytosol]. HMR_0318, encoded by ENSIPUG00000000053 or ENSIPUG00000001370 or ENSIPUG00000003359 or ENSIPUG00000003380 or ENSIPUG00000004406 or ENSIPUG00000005561 or ENSIPUG00000006790 or ENSIPUG00000009571 or ENSIPUG00000012439 or ENSIPUG00000018144 or ENSIPUG00000020449 or ENSIPUG00000020525 or ENSIPUG00000022325 or ENSIPUG00000023125 or ENSIPUG00000024061 or ENSIPUG00000024330 or ENSIPUG00000025055.
- ATP [cytosol] + cis-erucic acid [cytosol] + H2O [cytosol] -> ADP [cytosol] + cis-erucic acid [extracellular] + H+ [cytosol] + Pi [cytosol]. HMR 0321, encoded by ENSIPUG00000006410 or ENSIPUG00000017069.
- cis-gondoic acid [extracellular] -> cis-gondoic acid [cytosol]. HMR 0292, encoded by ENSIPUG00000000053 or ENSIPUG00000001370 or ENSIPUG00000003359 or ENSIPUG00000003380 or ENSIPUG00000004406 or ENSIPUG00000005561 or ENSIPUG00000006790 or ENSIPUG00000009571 or ENSIPUG00000012439 or ENSIPUG00000018144 or ENSIPUG00000020449 or ENSIPUG00000020525 or ENSIPUG00000022325 or ENSIPUG00000023125 or ENSIPUG00000024061 or ENSIPUG00000024330 or ENSIPUG00000025055.
- ATP [cytosol] + cis-gondoic acid [cytosol] + H2O [cytosol] -> ADP [cytosol] + cis-gondoic acid [extracellular] + H+ [cytosol] + Pi [cytosol]. HMR_0295, encoded by ENSIPUG00000006410 or ENSIPUG00000017069.
- ATP [cytosol] + cis-gondoic acid [extracellular] + H2O [cytosol] -> ADP [cytosol] + cis-gondoic acid [cytosol] + H+ [cytosol] + Pi [cytosol]. Transport of 11-Cis-Eicosenoate, Active, encoded by ENSIPUG00000003359 or ENSIPUG00000003380 or ENSIPUG00000006790 or ENSIPUG00000020449. PMID 16868315, 17901542, 17495600.
- cis-vaccenic acid [extracellular] -> cis-vaccenic acid [cytosol]. HMR_0258, encoded by ENSIPUG00000000053 or ENSIPUG00000001370 or ENSIPUG00000003359 or ENSIPUG00000003380 or ENSIPUG00000004406 or ENSIPUG00000005561 or ENSIPUG00000006790 or ENSIPUG00000009571 or ENSIPUG00000012439 or ENSIPUG00000018144 or ENSIPUG00000020449 or ENSIPUG00000020525 or ENSIPUG00000022325 or ENSIPUG00000023125 or ENSIPUG00000024061 or ENSIPUG00000024330 or ENSIPUG00000025055.
- ATP [cytosol] + cis-vaccenic acid [cytosol] + H2O [cytosol] -> ADP [cytosol] + cis-vaccenic acid [extracellular] + H+ [cytosol] + Pi [cytosol]. HMR 0261, encoded by ENSIPUG00000006410 or ENSIPUG00000017069.
- DHA [extracellular] -> DHA [cytosol]. HMR_0376, encoded by ENSIPUG00000000053 or ENSIPUG00000001370 or ENSIPUG00000003359 or ENSIPUG00000003380 or ENSIPUG00000004406 or ENSIPUG00000005561 or ENSIPUG00000006790 or ENSIPUG00000009571 or ENSIPUG00000012439 or ENSIPUG00000018144 or ENSIPUG00000020449 or ENSIPUG00000020525 or ENSIPUG00000022325 or ENSIPUG00000023125 or ENSIPUG00000024061 or ENSIPUG00000024330 or ENSIPUG00000025055.
- ATP [cytosol] + DHA [cytosol] + H2O [cytosol] -> ADP [cytosol] + DHA [extracellular] + H+ [cytosol] + Pi [cytosol]. HMR_0379, encoded by ENSIPUG00000006410 or ENSIPUG00000017069.
- DHA [extracellular] + Na+ [extracellular] -> DHA [cytosol] + Na+ [cytosol]. HMR_8945 (EC 6.2.1.-), encoded by ENSIPUG00000003359 or ENSIPUG00000003380 or ENSIPUG00000006790 or ENSIPUG00000020449.
- DPA [extracellular] -> DPA [cytosol]. HMR_0364, encoded by ENSIPUG00000000053 or ENSIPUG00000001370 or ENSIPUG00000003359 or ENSIPUG00000003380 or ENSIPUG00000004406 or ENSIPUG00000005561 or ENSIPUG00000006790 or ENSIPUG00000009571 or ENSIPUG00000012439 or ENSIPUG00000018144 or ENSIPUG00000020449 or ENSIPUG00000020525 or ENSIPUG00000022325 or ENSIPUG00000023125 or ENSIPUG00000024061 or ENSIPUG00000024330 or ENSIPUG00000025055.
- ATP [cytosol] + DPA [cytosol] + H2O [cytosol] -> ADP [cytosol] + DPA [extracellular] + H+ [cytosol] + Pi [cytosol]. HMR 0367, encoded by ENSIPUG00000006410 or ENSIPUG00000017069.
- eicosanoate [extracellular] -> eicosanoate [cytosol]. HMR_0282, encoded by ENSIPUG00000000053 or ENSIPUG00000001370 or ENSIPUG00000003359 or ENSIPUG00000003380 or ENSIPUG00000004406 or ENSIPUG00000005561 or ENSIPUG00000006790 or ENSIPUG00000009571 or ENSIPUG00000012439 or ENSIPUG00000018144 or ENSIPUG00000020449 or ENSIPUG00000020525 or ENSIPUG00000022325 or ENSIPUG00000023125 or ENSIPUG00000024061 or ENSIPUG00000024330 or ENSIPUG00000025055.
- ATP [cytosol] + eicosanoate [cytosol] + H2O [cytosol] -> ADP [cytosol] + eicosanoate [extracellular] + H+ [cytosol] + Pi [cytosol]. HMR 0287, encoded by ENSIPUG00000006410 or ENSIPUG00000017069.
- eicosanoate [extracellular] + Na+ [extracellular] -> eicosanoate [cytosol] + Na+ [cytosol]. HMR_8942 (EC 6.2.1.-), encoded by ENSIPUG00000003359 or ENSIPUG00000003380 or ENSIPUG00000006790 or ENSIPUG00000020449.
- ATP [cytosol] + CoA [cytosol] + eicosanoate [extracellular] -> AMP [cytosol] + eicosanoyl-CoA [cytosol] + PPi [cytosol]. Uptake of Arachidate, no gene assigned. PMID 10518211, 20086080, 12856180.
- eicosanoyl-CoA [cytosol] <-> eicosanoyl-CoA [peroxisome]. Fatty Acid Intracellular Transport, no gene assigned.
- elaidate [extracellular] -> elaidate [cytosol]. HMR_0266, encoded by ENSIPUG00000000053 or ENSIPUG00000001370 or ENSIPUG00000003359 or ENSIPUG00000003380 or ENSIPUG00000004406 or ENSIPUG00000005561 or ENSIPUG00000006790 or ENSIPUG00000009571 or ENSIPUG00000012439 or ENSIPUG00000018144 or ENSIPUG00000020449 or ENSIPUG00000020525 or ENSIPUG00000022325 or ENSIPUG00000023125 or ENSIPUG00000024061 or ENSIPUG00000024330 or ENSIPUG00000025055. PMID 12856180, 12883891, 11023036, 1554704, 18021224, 4553030, 793184, 8725559, 8781017, 12739169.
- ATP [cytosol] + elaidate [cytosol] + H2O [cytosol] -> ADP [cytosol] + elaidate [extracellular] + H+ [cytosol] + Pi [cytosol]. HMR_0269, encoded by ENSIPUG00000006410 or ENSIPUG00000017069. PMID 16858612.
- EPA [extracellular] -> EPA [cytosol]. HMR_0360, encoded by ENSIPUG00000000053 or ENSIPUG00000001370 or ENSIPUG00000003359 or ENSIPUG00000003380 or ENSIPUG00000004406 or ENSIPUG00000005561 or ENSIPUG00000006790 or ENSIPUG00000009571 or ENSIPUG00000012439 or ENSIPUG00000018144 or ENSIPUG00000020449 or ENSIPUG00000020525 or ENSIPUG00000022325 or ENSIPUG00000023125 or ENSIPUG00000024061 or ENSIPUG00000024330 or ENSIPUG00000025055.
- ATP [cytosol] + EPA [cytosol] + H2O [cytosol] -> ADP [cytosol] + EPA [extracellular] + H+ [cytosol] + Pi [cytosol]. HMR 0363, encoded by ENSIPUG00000006410 or ENSIPUG00000017069.
- EPA [cytosol] <-> EPA [peroxisome]. HMR_2575, no gene assigned.
- EPA [cytosol] <-> EPA [nucleus]. HMR_2564, no gene assigned.
- EPA + H+ + NADPH + O2 -> (18R)-HEPE + H2O + NADP+ in the cytosol. Prostaglandin-Endoperoxide Synthase (EC 1.14.99.1), encoded by ENSIPUG00000001192 or ENSIPUG00000017887 or ENSIPUG00000023922.
- (18R)-HEPE [cytosol] + ATP [cytosol] + H2O [cytosol] -> ADP [cytosol] + H+ [cytosol] + Pi [cytosol] + (18R)-HEPE [extracellular]. Transport (ATP-Dependent) into Extracellular Space (EC 3.6.3.44), encoded by ENSIPUG00000010571 or ENSIPUG00000011260. PMID 18353444, 23945567.
- EPA [cytosol] <-> EPA [endoplasmic reticulum]. HMR 2569, no gene assigned.
- henicosanoic acid [extracellular] -> henicosanoic acid [cytosol]. HMR 0308, encoded by ENSIPUG00000000053 or ENSIPUG00000001370 or ENSIPUG00000003359 or ENSIPUG00000003380 or ENSIPUG00000004406 or ENSIPUG00000005561 or ENSIPUG00000006790 or ENSIPUG00000009571 or ENSIPUG00000012439 or ENSIPUG00000018144 or ENSIPUG00000020449 or ENSIPUG00000020525 or ENSIPUG00000022325 or ENSIPUG00000023125 or ENSIPUG00000024061 or ENSIPUG00000024330 or ENSIPUG00000025055.
- ATP [cytosol] + H2O [cytosol] + henicosanoic acid [cytosol] -> ADP [cytosol] + H+ [cytosol] + henicosanoic acid [extracellular] + Pi [cytosol]. HMR 0311, encoded by ENSIPUG00000006410 or ENSIPUG00000017069.
- lauric acid [extracellular] -> lauric acid [cytosol]. HMR_0187, encoded by ENSIPUG00000000053 or ENSIPUG00000001370 or ENSIPUG00000003359 or ENSIPUG00000003380 or ENSIPUG00000004406 or ENSIPUG00000005561 or ENSIPUG00000006790 or ENSIPUG00000009571 or ENSIPUG00000012439 or ENSIPUG00000018144 or ENSIPUG00000020449 or ENSIPUG00000020525 or ENSIPUG00000022325 or ENSIPUG00000023125 or ENSIPUG00000024061 or ENSIPUG00000024330 or ENSIPUG00000025055. PMID 12856180, 12883891, 11023036, 1554704, 18021224, 4553030, 793184, 8725559, 8781017, 12739169.